Tetrahydrofolate biosynthesis in Armillaria ostoyae

Class: Cofactor biosynthesis. Proteins placed by automatic annotation (unreviewed entries).

Sub-pathway: 4-aminobenzoate from chorismate
Step 1 of 2: aminodeoxychorismate synthase (EC 2.6.1.85). Genes: ARMOST_09520 (A0A284RBP5)
  chorismate + L-glutamine = 4-amino-4-deoxychorismate + L-glutamate [RHEA:11672]

Sub-pathway: 7,8-dihydrofolate from 2-amino-4-hydroxy-6-hydroxymethyl-7,8-dihydropteridine diphosphate and 4-aminobenzoate
Step 1 of 2: dihydropteroate synthase (EC 2.5.1.15); 2-amino-4-hydroxy-6-hydroxymethyldihydropteridine diphosphokinase (EC 2.7.6.3). Genes: ARMOST_07378 (A0A284R5N1)
  (7,8-dihydropterin-6-yl)methyl diphosphate + 4-aminobenzoate = 7,8-dihydropteroate + diphosphate [RHEA:19949]
  6-hydroxymethyl-7,8-dihydropterin + ATP = (7,8-dihydropterin-6-yl)methyl diphosphate + AMP + H(+) [RHEA:11412]

Not placed at a step:
Other members. Genes: ARMOST_08981 (A0A284RA54)
